One subsystem of EMBL GEMs Thermobifida cellulosilytica TB100, a genome-scale metabolic model of Thermobifida cellulosilytica TB100: 6 reactions and 1 gene.
The model file names no subsystems; reactions are grouped by the subsystem or pathway that their identifiers have in BiGG, VMH, KEGG or MetaCyc, so a group may be only a fragment of its pathway.

- (R)-3-Hydroxytetradecanoyl-[acyl-carrier protein] + CoA ⇌ Acyl carrier protein + (R)-3-hydroxytetradecanoyl-coa in the cytosol. 3 Hydroxyacyl ACPCoA Transacylase, no gene assigned.
- (R)-3-Hydroxyhexanoyl-[acyl-carrier protein] + CoA ⇌ Acyl carrier protein + (R)-Hydroxyhexanoyl-CoA in the cytosol. 3 Hydroxyacyl ACPCoA Transacylase, no gene assigned.
- (R)-3-Hydroxyoctanoyl-[acyl-carrier protein] + CoA ⇌ Acyl carrier protein + (R)-Hydroxyoctanoyl-CoA in the cytosol. 3 Hydroxyacyl ACPCoA Transacylase, no gene assigned.
- 3-Oxooctanoyl-CoA + H+ + NADPH ⇌ NADP+ + (R)-Hydroxyoctanoyl-CoA in the cytosol. 3R  3 Hydroxyacyl CoANADP oxidoreductase (EC 1.1.1.36), encoded by WP_068758252.1.
- 3-Oxohexanoyl-CoA + H+ + NADPH ⇌ NADP+ + (R)-Hydroxyhexanoyl-CoA in the cytosol. 3R  3 Hydroxyacyl CoANADP oxidoreductase (EC 1.1.1.36), encoded by WP_068758252.1.
- 3-Oxotetradecanoyl-CoA + H+ + NADPH ⇌ NADP+ + (R)-3-hydroxytetradecanoyl-coa in the cytosol. 3R  3 Hydroxyacyl CoANADP oxidoreductase (EC 1.1.1.36), encoded by WP_068758252.1.

Subsystem: PHAs Metabolism